Polypeptide chain elongation in Mycoplasmopsis pullorum

Class: Protein biosynthesis. Proteins placed by automatic annotation (unreviewed entries).

Other members. Genes: efp (BLA55_00965, A0A1L4FRN4)
